Organism: Solanum lycopersicum
Source: MapMan bin assignment (MapMan store resource 539)

Pseudouridine synthase component Nap57/CBF5 (1):
Solyc02g081810

Core component Gar1 (1):
LOC101246000

Core component Nop10 (1):
- LOC101254236 (H/ACA ribonucleoprotein complex subunit 3-like protein)

Non-core component Nhp2/Naf1 (1):
LOC101262131

MapMan bin: Protein biosynthesis > ribosome biogenesis > rRNA biosynthesis > post-transcriptional rRNA modification > pseudouridylation > H/ACA small nucleolar ribonucleoprotein (snoRNP) rRNA pseudouridylation complex
Identifier: 17.1.1.2.2.1
Parent bin: Protein biosynthesis > ribosome biogenesis > rRNA biosynthesis > post-transcriptional rRNA modification > pseudouridylation
Child terms with annotated genes: Protein biosynthesis > ribosome biogenesis > rRNA biosynthesis > post-transcriptional rRNA modification > pseudouridylation > H/ACA small nucleolar ribonucleoprotein (snoRNP) rRNA pseudouridylation complex > pseudouridine synthase component Nap57/CBF5 (1); Protein biosynthesis > ribosome biogenesis > rRNA biosynthesis > post-transcriptional rRNA modification > pseudouridylation > H/ACA small nucleolar ribonucleoprotein (snoRNP) rRNA pseudouridylation complex > core component Gar1 (1); Protein biosynthesis > ribosome biogenesis > rRNA biosynthesis > post-transcriptional rRNA modification > pseudouridylation > H/ACA small nucleolar ribonucleoprotein (snoRNP) rRNA pseudouridylation complex > core component Nop10 (1); Protein biosynthesis > ribosome biogenesis > rRNA biosynthesis > post-transcriptional rRNA modification > pseudouridylation > H/ACA small nucleolar ribonucleoprotein (snoRNP) rRNA pseudouridylation complex > non-core component Nhp2/Naf1 (1)
